Organism: Olea europaea
Source: MapMan bin assignment (PLAZA 5.0)

Genes assigned to this bin (2):
- Oeu024129.1
- Oeu054562.1

MapMan bin: Lipid metabolism > glycerolipid biosynthesis > phosphatidylcholine > aminoalcohol phosphotransferase
Identifier: 5.2.5.4
Parent bin: Lipid metabolism > glycerolipid biosynthesis > phosphatidylcholine
